One subsystem of EMBL GEMs Paenibacillus wynnii DSM 18334, a genome-scale metabolic model of Paenibacillus wynnii DSM 18334: 23 reactions and 20 genes.
The model file names no subsystems; reactions are grouped by the subsystem or pathway that their identifiers have in BiGG, VMH, KEGG or MetaCyc, so a group may be only a fragment of its pathway.

1. Calcium (Ca+2) transport out via proton antiport (periplasm)
   Calcium [cytosol] + H+ [periplasm] => H+ [cytosol] + Calcium [periplasm]
   Genes: WP_036654817.1

2. Cadmium (+2) transport in via permease (no H+)
   Cadmium [periplasm] => Cadmium [cytosol]
   Genes: WP_036649182.1

3. Chloride transport out via proton antiport (2:1) (periplasm)
   H+ [cytosol] + 2 Chloride [periplasm] => 2 Chloride [cytosol] + H+ [periplasm]
   Genes: WP_084146646.1

4. Copper transport in via permease (no H+)
   Cu2+ [periplasm] => Cu2+ [cytosol]
   Genes: WP_036649182.1

5. Iron (II) transport via ABC system (periplasm)
   ATP [cytosol] + H2O [cytosol] + Fe2+ [periplasm] => ADP [cytosol] + Fe2+ [cytosol] + H+ [cytosol] + Phosphate [cytosol]
   Genes: WP_036649528.1

6. Iron (+2) transport in via permease (no H+)
   Fe2+ [periplasm] => Fe2+ [cytosol]
   Genes: WP_036649182.1

7. Iron (III) transport via ABC system (periplasm to cytoplasm), EC 3.6.3.30
   ATP [cytosol] + H2O [cytosol] + Fe3+ [periplasm] => ADP [cytosol] + Fe3+ [cytosol] + H+ [cytosol] + Phosphate [cytosol]
   Genes: WP_036658410.1 and WP_036658412.1 and WP_036658414.1

8. Potassium transport in via proton symport (periplasm)
   H+ [periplasm] + Potassium [periplasm] => H+ [cytosol] + Potassium [cytosol]
   Genes: WP_036647375.1

9. Magnesium (Mg+2) ABC transporter (ubtake, periplasm), EC 3.6.3.2
   ATP [cytosol] + H2O [cytosol] + Magnesium [periplasm] => ADP [cytosol] + H+ [cytosol] + Magnesium [cytosol] + Phosphate [cytosol]
   Genes: WP_036654920.1

10. Manganese transport in via permease (no H+)
   Mn2+ [periplasm] => Mn2+ [cytosol]
   Genes: WP_036649182.1

11. Molybdate transport via ABC system (periplasm), EC 3.6.3.29
   ATP [cytosol] + H2O [cytosol] + Molybdate [periplasm] => ADP [cytosol] + H+ [cytosol] + Molybdate [cytosol] + Phosphate [cytosol]
   Genes: WP_036649518.1 and WP_036650737.1 and WP_036650740.1 and WP_036650744.1

12. Nitrious oxide transport (diffusion)
   Nitrous oxide [periplasm] <=> Nitrous oxide [cytosol]
   Genes: none (spontaneous)

13. Sodium transport out via proton antiport (cytoplasm to periplasm)
   Sodium [cytosol] + H+ [periplasm] => H+ [cytosol] + Sodium [periplasm]
   Genes: WP_036647928.1

14. Ammonia reversible transport (periplasm)
   Ammonium [periplasm] <=> Ammonium [cytosol]
   Genes: none (spontaneous)

15. Nickle (Ni+2) transport out via proton antiport (periplasm)
   Nickel [cytosol] + H+ [periplasm] => H+ [cytosol] + Nickel [periplasm]

16. Nitrite transport in via proton symport, reversible (periplasm)
   H+ [periplasm] + Nitrite [periplasm] <=> H+ [cytosol] + Nitrite [cytosol]
   Genes: WP_036657692.1

17. NO transport (diffusion)
   Nitric oxide [periplasm] <=> Nitric oxide [cytosol]
   Genes: none (spontaneous)

18. Phosphate reversible transport via symport (periplasm)
   H+ [periplasm] + Phosphate [periplasm] <=> H+ [cytosol] + Phosphate [cytosol]
   Genes: WP_036650351.1

19. Sulfate transport via ABC system (periplasm), EC 3.6.3.25
   ATP [cytosol] + H2O [cytosol] + Sulfate [periplasm] => ADP [cytosol] + H+ [cytosol] + Phosphate [cytosol] + Sulfate [cytosol]
   Genes: (WP_036649516.1 and WP_036649518.1 and WP_036649521.1 and WP_036649524.1) or (WP_036649518.1 and WP_036650737.1 and WP_036650740.1 and WP_036650744.1)

20. Thiosulfate transport via ABC system (periplasm), EC 3.6.3.25
   ATP [cytosol] + H2O [cytosol] + Thiosulfate [periplasm] => ADP [cytosol] + H+ [cytosol] + Phosphate [cytosol] + Thiosulfate [cytosol]
   Genes: WP_036649518.1 and WP_036650737.1 and WP_036650740.1 and WP_036650744.1

21. Zinc transport in via permease (no H+)
   Zinc [periplasm] => Zinc [cytosol]
   Genes: WP_036649182.1

22. Cobalt (Co+2) ABC transporter (periplasm)
   ATP [cytosol] + Co2+ [cytosol] + H2O [cytosol] => ADP [cytosol] + H+ [cytosol] + Phosphate [cytosol] + Co2+ [periplasm]
   Genes: WP_036647858.1

23. Cobalt transport in via permease (no H+)
   Co2+ [periplasm] => Co2+ [cytosol]
   Genes: WP_036649182.1

Subsystem: Inorganic Ion Transport and Metabolism